methylmalonic aciduria, cobalamin-related pathway
Rattus rattus, Rat Genome Database Pathway Ontology annotations

A form of methylmalonic aciduria disease pathway involving cobalamin (vitamin B12) in the methionine and homocysteine metabolic pathways.

Identifier: PW:0001811
Synonyms: methylmalonic aciduria, cobalamin-related disease pathway; methylmalonic aciduria, cobalamin-related, disease pathway
Parent terms: is a methylmalonic acidemia pathway
Evidence codes: ISO sequence orthology

Genes annotated directly: ISO from SMPDB (19):
Mmut, Acss1, Mcee, Pcca, Mlycd, Echs1, Dbt, Acaca, Hibch, Pccb, Acadm, Abat, Bckdhb, Ldhal6b, Aldh6a1, Acss3, Bckdha, Dld, Acat1
